Organism: Mesorhizobium helmanticense. Proteins placed by automatic annotation (unreviewed entries).

Sub-pathway: glycine from L-threonine
Step 1 of 2: L-threonine 3-dehydrogenase (EC 1.1.1.103). Genes: tdh (C9427_00350, A0A2T4J3H9)
  L-threonine + NAD(+) = (2S)-2-amino-3-oxobutanoate + NADH + H(+) [RHEA:13161]
Step 2 of 2: glycine C-acetyltransferase (EC 2.3.1.29). Genes: kbl (C9427_00345, A0A2T4J3H0)
  glycine + acetyl-CoA = (2S)-2-amino-3-oxobutanoate + CoA [RHEA:20736]

Pathway: L-threonine degradation via oxydo-reductase pathway (amino-acid degradation) in Mesorhizobium helmanticense.
